AGORA2 Mycobacterium avium 104: Glutathione metabolism
Organism: Mycobacterium avium 104
11 reactions and 16 genes.
Reactions are grouped by the subsystem they have in other AGORA2 strains.

- L-3-Cyanoalanine + L-glutamate + proton <-> gamma-Glutamyl-beta-cyanoalanine + Water in the cytoplasm. (5-Glutamyl)-peptide:amino-acid 5-glutamyltransferase (EC 2.3.2.2), encoded by MAV_RS03460 or MAV_RS03455.
- L-3-Cyanoalanine + L-glutamate + 2 proton -> gamma-Glutamyl-3-aminopropiononitrile + Carbon dioxide + Water in the cytoplasm. (5-Glutamyl)-peptide:amino-acid 5-glutamyltransferase (EC 2.3.2.2), encoded by MAV_RS03460 or MAV_RS03455.
- L-cysteinylglycine + Water -> L-cysteine + Glycine in the cytoplasm. Alanyl Aminopeptidase (Cys-Gly) (EC 3.4.11.1, 3.4.11.2, 3.4.11.23, 3.4.13.-, 3.4.13.18), encoded by MAV_RS17830 or MAV_RS21260 or MAV_RS10875 or MAV_RS16315 or MAV_RS08160.
- ATP + L-cysteine + L-glutamate -> ADP + gamma-L-Glutamyl-L-cysteine + proton + hydrogenphosphate in the cytoplasm. Gamma-Glutamylcysteine Synthetase (EC 6.3.2.2), encoded by WP_011723538.1.
- ATP + gamma-L-Glutamyl-L-cysteine + Glycine -> ADP + Reduced glutathione + proton + hydrogenphosphate in the cytoplasm. Glutathione Synthetase (EC 6.3.2.3), no gene assigned.
- 15(S)-HPETE(1-) + 2 Reduced glutathione <-> Oxidized glutathione + Water + (15S)-15-Hydroxy-5,8,11-cis-13-trans-eicosatetraenoate in the cytoplasm. Glutathione: 15-HPETE oxidoreductase, encoded by WP_011725897.1 or MAV_RS19810.
- 2 Reduced glutathione + Hydrogen peroxide -> Oxidized glutathione + 2 Water in the cytoplasm. Glutathione Peroxidase (EC 1.11.1.9), encoded by MAV_RS19810 or WP_011725897.1 or WP_011725897.1 or MAV_RS19810.
- (gamma-Glutamylcysteine)n-glycine + Reduced glutathione <-> [Glu(-Cys)]n+1-Gly + Glycine in the cytoplasm. Glutathione:poly(4-glutamyl-cysteinyl)glycine 4-glutamylcysteinyltransferase, encoded by WP_011723719.1.
- gamma-L-Glutamyl-L-cysteine -> 5-oxoprolinate + L-cysteine in the cytoplasm. (5-L-Glutamyl)-L-Amino-Acid 5-Glutamyltransferase (Cyclizing) (EC 2.3.2.4), encoded by WP_003874496.1.
- L-cysteinylglycine + L-glutamate -> Reduced glutathione + Water in the cytoplasm. Gamma-glutamyltransferase (EC 2.3.2.2), encoded by MAV_RS03460 or MAV_RS03455.
- N1,N8-Bis(glutathionyl)spermidine + Hydroperoxide <-> Water + ROH + Trypanothione disulfide in the cytoplasm. trypanothione:hydroperoxide oxidoreductase, encoded by WP_011724276.1 or WP_009977375.1 or WP_009976451.1 or WP_009976745.1.